Organism: Nonomuraea solani. Proteins placed by automatic annotation (unreviewed entries).

Sub-pathway: CDP-diacylglycerol from sn-glycerol 3-phosphate
Step 3 of 3: phosphatidate cytidylyltransferase (EC 2.7.7.41). Genes: SAMN05444920_10366 (A0A1H6B0V3)
  a 1,2-diacyl-sn-glycero-3-phosphate + CTP + H(+) = a CDP-1,2-diacyl-sn-glycerol + diphosphate [RHEA:16229]

Pathway: CDP-diacylglycerol biosynthesis (phospholipid metabolism) in Nonomuraea solani.
